Organism: Flavobacterium phragmitis. Proteins placed by automatic annotation (unreviewed entries).

Sub-pathway: XMP from IMP
Step 1 of 1: IMP dehydrogenase (EC 1.1.1.205). Genes: guaB (SAMN05216297_11092, A0A1I1TYM5)
  IMP + NAD(+) + H2O = XMP + NADH + H(+) [RHEA:11708]

Pathway: XMP biosynthesis via de novo pathway (purine metabolism) in Flavobacterium phragmitis.
